Phosphatidylglycerol biosynthesis in Sparassis crispa

Class: Phospholipid metabolism. Proteins placed by automatic annotation (unreviewed entries).

Sub-pathway: phosphatidylglycerol from CDP-diacylglycerol
Step 1 of 2: CDP-diacylglycerol--glycerol-3-phosphate 1-phosphatidyltransferase (EC 2.7.8.5). Genes: SCP_0402540 (A0A401GI58)
  a CDP-1,2-diacyl-sn-glycerol + sn-glycerol 3-phosphate = a 1,2-diacyl-sn-glycero-3-phospho-(1'-sn-glycero-3'-phosphate) + CMP + H(+) [RHEA:12593]
